A KEGG organism pathway
Organism: Tachyglossus aculeatus (Australian echidna) (Eukaryotes > Animals > Mammals > Monotremata)
Projected from a reference pathway through KEGG orthologs, so not all of it need apply to this organism.
Only part of this genome's gene assignments is listed here.

Genes:
GET3 (119949575): arsenite/tail-anchored protein-transporting ATPase [K01551; EC 7.3.2.7, 7.3.-.-]
SRP14 (119921049): signal recognition particle subunit SRP14 [K03104]
SRP19 (119948104): signal recognition particle subunit SRP19 [K03105]
SRP54 (119936793): signal recognition particle subunit SRP54 [K03106; EC 3.6.5.4]
SRP68 (119922043): signal recognition particle subunit SRP68 [K03107]
SRP72 (119939437): signal recognition particle subunit SRP72 [K03108]
SRP9 (119940989): signal recognition particle subunit SRP9 [K03109]
OXA1L (119921030): YidC/Oxa1 family membrane protein insertase [K03217]
SEC61G (119940284): protein transport protein SEC61 subunit gamma and related proteins [K07342]
SEC61B (119948875): protein transport protein SEC61 subunit beta [K09481]
HSPA5 (119926684): endoplasmic reticulum chaperone BiP [K09490; EC 5.6.1.10]
SEC63 (119940691): translocation protein SEC63 [K09540]
IMMP1L (119943697): mitochondrial inner membrane protease subunit 1 [K09647; EC 3.4.21.-]
119933116: mitochondrial inner membrane protease subunit 2 [K09648; EC 3.4.21.-]
IMMP2L (119933123): mitochondrial inner membrane protease subunit 2 [K09648; EC 3.4.21.-]
SEC61A2 (119920923): protein transport protein SEC61 subunit alpha [K10956]
SEC61A1 (119950235): protein transport protein SEC61 subunit alpha [K10956]
SRPRB (119933072): signal recognition particle receptor subunit beta [K12272]
SEC62 (119924842): translocation protein SEC62 [K12275]
SPCS2 (119922327): signal peptidase complex subunit 2 [K12947; EC 3.4.-.-]
SPCS3 (119935832): signal peptidase complex subunit 3 [K12948; EC 3.4.-.-]
SEC11C (119925559): signal peptidase I [K13280; EC 3.4.21.89]
SEC11A (119931755): signal peptidase I [K13280; EC 3.4.21.89]
SRPRA (119934052): signal recognition particle receptor subunit alpha [K13431]
SGTA (119919680): small glutamine-rich tetratricopeptide repeat-containing protein alpha [K16365]
GET4 (119941968): Golgi to ER traffic protein 4 [K23387]
UBL4A (119929994): ubiquitin-like protein 4 [K23388]
BAG6 (119947108): large proline-rich protein BAG6 [K23390]
TMEM208 (119919847): SRP-independent targeting protein 2 [K27164]

Name of this pathway: Protein export - Tachyglossus aculeatus (Australian echidna)
KEGG pathway tacu03060
Class: Genetic Information Processing > Folding, sorting and degradation
